Organism: Physcomitrium patens
Source: MapMan bin assignment (PLAZA 5.0)

Genes assigned to this bin (1):
- LOC112282623 (uncharacterized LOC112282623)

MapMan bin: RNA processing > organelle machinery > pre-mRNA splicing > plastidial RNA splicing > splicing factor (HPE1)
Identifier: 16.11.4.1.6
Parent bin: RNA processing > organelle machinery > pre-mRNA splicing > plastidial RNA splicing
